Organism: Podilymbus podiceps. Proteins placed by automatic annotation (unreviewed entries).

Sub-pathway: protein N(6)-(lipoyl)lysine from lipoate
Step 2 of 2: lipoyl amidotransferase (EC 2.3.1.200). Genes: Lipt1 (PODPOD_R07219, A0A7L0TEI9)
  N(6)-[(R)-lipoyl]-L-lysyl-[glycine-cleavage complex H protein] + L-lysyl-[lipoyl-carrier protein] = L-lysyl-[glycine-cleavage complex H protein] + N(6)-[(R)-lipoyl]-L-lysyl-[lipoyl-carrier protein] [RHEA:16413]
  (R)-lipoyl-5'-AMP + L-lysyl-[lipoyl-carrier protein] = N(6)-[(R)-lipoyl]-L-lysyl-[lipoyl-carrier protein] + AMP + 2 H(+) [RHEA:20473]

Pathway: protein lipoylation via exogenous pathway (protein modification) in Podilymbus podiceps.
